A KEGG organism pathway
Organism: Bartonella ancashensis (Prokaryotes > Bacteria > Alphaproteobacteria > Bartonella)
Genes are placed on KEGG's reference pathway by orthology. The organism may not use every step.

Interactions and regulation (reference wiring, genes placed by orthology):
PU02_1075 [lpxA] activates KDO2-lipid A.

Genes:
PU02_0983: N-acetylmuramoyl-L-alanine amidase [K01448; EC 3.5.1.28]
PU02_0831: HtrA protease/chaperone protein [K04771; EC 3.4.21.107]
PU02_1217: HtrA protease/chaperone protein [K04771; EC 3.4.21.107]
PU02_0847: Type I secretion outer membrane protein, TolC precursor [K12340]
PU02_1075: Acyl-[acyl-carrier-protein]--UDP-N-acetylglucosamine O-acyltransferase [K00677; EC 2.3.1.129]

This pathway is Cationic antimicrobial peptide (CAMP) resistance - Bartonella ancashensis.
KEGG pathway banc01503
Class: Human Diseases > Drug resistance: antimicrobial

Cationic antimicrobial peptides (CAMPs) play an important role in host defense against microbial infection and are key components of the innate immune response. These are found among all classes of life ranging from prokaryotes to humans. In addition to the natural peptides, thousands of synthetic variants have been produced. CAMPs weaken the integrity of the bacterial inner and outer membranes and subsequently kill bacterial cells. On the other hand, bacteria have developed a number of mechanisms against CAMPs. These resistance mechanisms include decreased affinity to CAMPs by substitution of anionic cell surface constituents with cationic molecules; biosynthesis and crosslinking of cell envelope components; external trapping mechanisms that bind or neutralize the CAMPs by direct secretion of proteins, or the release of CAMPs binding molecules from the host cell surface; membrane efflux pumps; and production of peptidases.
